Solute transport > primary active transport
Chara braunii, MapMan bin assignment (PLAZA 5.0)

Identifier: 24.1
Parent bin: Solute transport
Child terms with annotated genes: Solute transport > primary active transport > V-type ATPase complex (17); Solute transport > primary active transport > P-type ATPase superfamily (26); Solute transport > primary active transport > ABC superfamily (41); Solute transport > primary active transport > VHP PPase family (11)

Solute transport > primary active transport > V-type ATPase complex (17):
CBR_g12311 CBR_g15960 CBR_g20375 CBR_g20991 CBR_g23036 CBR_g26471 CBR_g30301 CBR_g3526 CBR_g38932 CBR_g41757 CBR_g4601 CBR_g46903 CBR_g48556 CBR_g48799 CBR_g51987 CBR_g724 CBR_g8589

Solute transport > primary active transport > P-type ATPase superfamily (26):
ACA11a, ACA11b, ACA4, AHA2, AHA4, CBR_g12615, CBR_g20392, CBR_g23299, CBR_g26338, CBR_g26340, CBR_g29490, CBR_g29777, CBR_g34949, CBR_g38278, CBR_g38283, CBR_g38499, CBR_g40147, CBR_g41425, CBR_g48129, CBR_g48843, CBR_g6595, CBR_g6606, CBR_g7955, CBR_g80039, ECA1,
ECA3

Solute transport > primary active transport > ABC superfamily (41):
CBR_g12441, CBR_g12446, CBR_g17091, CBR_g17099, CBR_g19330, CBR_g19522, CBR_g19654, CBR_g21052, CBR_g23255, CBR_g25873, CBR_g26492, CBR_g26493, CBR_g29334, CBR_g29620, CBR_g31286, CBR_g31918, CBR_g326, CBR_g33986, CBR_g34650, CBR_g35022, CBR_g37475, CBR_g38217, CBR_g38412, CBR_g39637, CBR_g40473,
CBR_g40481, CBR_g40486, CBR_g40861, CBR_g42101, CBR_g44946, CBR_g45231, CBR_g46840, CBR_g49221, CBR_g51769, CBR_g54923, CBR_g55235, CBR_g57867, CBR_g8373, CBR_g866, CBR_g9051, CBR_g9052

Solute transport > primary active transport > VHP PPase family (11):
CBR_g26045, CBR_g56094, CBR_g12780, CBR_g52271, CBR_g12783, CBR_g6405, CBR_g21261, CBR_g37524, CBR_g38695, CBR_g3376, CBR_g49246
